Organism: Acinetobacter johnsonii SH046
Category: Metabolite Pathway / Metabolic
Propagated by homology from SMP0002057

Summary:
This pathway demonstrates the biosynthesis of tetrahydromonapterin in E.coli. However, it is still unclear about biological role of tetrahydromonapterin. GTP cyclohydrolase 1 generates formic acid and 7,8-dihydroneopterin 3'-triphosphate with cofactor GTP and water. 7,8-dihydroneopterin 3'-triphosphate is converted to dihydromonapterin-triphosphate by d-erythro-7,8-dihydroneopterin triphosphate epimerase (folX). Later, dihydromonapterin-triphosphate is hydroxylated to dihydromethysticin, and eventually form tetrahydromonapterin via dihydromonapterin reductase (folM) with cofactor NADPH.

Genes in the diagram:
folE, folB, HMPREF0016_01579

Compounds and other labels in the diagram:
7,8-dihydroneopterin 3'-triphosphate; Dihydromethysticin; Dihydromonapterin-triphosphate; Formic acid; Guanosine triphosphate; Hydrogen Ion; NADP; NADPH; Phosphate; Tetrahydromonapterin; Water

Pathway: Tetrahydromonapterin Biosynthesis (SMP0471931)